Organism: Sphingomonas rubra. Proteins placed by automatic annotation (unreviewed entries).

Sub-pathway: glutaryl-CoA from L-lysine
Step 6 of 6: dihydrolipoyllysine-residue succinyltransferase (EC 2.3.1.61). Genes: SAMN04488241_105162 (A0A1I5SDV7)
  N(6)-[(R)-dihydrolipoyl]-L-lysyl-[protein] + succinyl-CoA = N(6)-[(R)-S(8)-succinyldihydrolipoyl]-L-lysyl-[protein] + CoA [RHEA:15213]

Pathway: L-lysine degradation via saccharopine pathway (amino-acid degradation) in Sphingomonas rubra.
